Organism: Mus musculus (translated from human by orthology)
Evidence: text mining, prediction, high-throughput screens or automatic expansion of pathway diagrams; not curated as such by hand

Text-mined or predicted regulation:
- Transcription factors without a cited paper, each regulates transcription of [this gene product]: Atf3, Max, Usf1, Usf2 [ENCODE-proximal]; Ctcf, E2f4, Egr1, Ets1, Foxa1, Foxp1, Hnf4a, Tfap2c, Vdr [PAZAR, DoRothEA confidence D]; E2f1 [ENCODE-proximal, ReMap, DoRothEA confidence D]; Six5 [ARACNe-GTEx, ENCODE-proximal, ReMap, DoRothEA confidence C]; Thap11 [ARACNe-GTEx, ReMap, DoRothEA confidence C]; Zbtb33 [ReMap, DoRothEA confidence D]

Target: Bola1
Identifier: Q9D8S9
Protein name: BolA-like protein 1